DNA replication in Parashewanella curva

Class: Genetic information processing. Proteins placed by automatic annotation (unreviewed entries).

Member: ribonucleoside-diphosphate reductase (EC 1.17.4.1). Genes: D5018_02835 (A0A3L8Q2F8)
  a 2'-deoxyribonucleoside 5'-diphosphate + [thioredoxin]-disulfide + H2O = a ribonucleoside 5'-diphosphate + [thioredoxin]-dithiol [RHEA:23252]
Other members. Genes: D5018_02830 (A0A3L8Q2L3)
